Protein homeostasis > ubiquitin-proteasome system > N-degron pathways > Arg/N-degron pathway > N-terminal modification > Nt-asparagine amidase (NTAN)
Trifolium pratense, MapMan bin assignment (PLAZA 5.0)

Identifier: 19.2.1.2.1.4
Parent bin: Protein homeostasis > ubiquitin-proteasome system > N-degron pathways > Arg/N-degron pathway > N-terminal modification

Genes assigned to this bin (1):
- TPR.G11733
